Organism: Collinsella acetigenes. Proteins placed by automatic annotation (unreviewed entries).

Member: 3-isopropylmalate dehydratase (EC 4.2.1.33). Genes: leuC (HF320_07775, A0A7X9YJH4)
  (2R,3S)-3-isopropylmalate = (2S)-2-isopropylmalate [RHEA:32287]

Pathway: propanoate degradation (organic acid metabolism) in Collinsella acetigenes.
